A KEGG organism pathway
Organism: Candidatus Palibaumannia cicadellinicola B-GSS (Prokaryotes > Bacteria > other Gammaproteobacteria > Palibaumannia)
Projected from a reference pathway through KEGG orthologs, so not all of it need apply to this organism.

[Reactions]
- L-Tyrosine => L-Tyrosyl-tRNA(Tyr). ATP + L-Tyrosine + tRNA(Tyr) <=> AMP + Diphosphate + L-Tyrosyl-tRNA(Tyr) (R02918, EC 6.1.1.1). Catalysed by tyrosyl-tRNA synthetase: tyrS (AB162_061).
- L-Alanine => L-Alanyl-tRNA. ATP + L-Alanine + tRNA(Ala) <=> AMP + Diphosphate + L-Alanyl-tRNA (R03038, EC 6.1.1.7). Catalysed by alanyl-tRNA synthetase: alaS (AB162_180).
- L-Arginine => L-Arginyl-tRNA(Arg). ATP + L-Arginine + tRNA(Arg) <=> AMP + Diphosphate + L-Arginyl-tRNA(Arg) (R03646, EC 6.1.1.19). Catalysed by arginyl-tRNA synthetase: argS (AB162_224).
- L-Asparagine => L-Asparaginyl-tRNA(Asn). ATP + L-Asparagine + tRNA(Asn) <=> AMP + Diphosphate + L-Asparaginyl-tRNA(Asn) (R03648, EC 6.1.1.22). Catalysed by asparaginyl-tRNA synthetase: asnS (AB162_357).
- L-Cysteine => L-Cysteinyl-tRNA(Cys). ATP + L-Cysteine + tRNA(Cys) <=> AMP + Diphosphate + L-Cysteinyl-tRNA(Cys) (R03650, EC 6.1.1.16). Catalysed by cysteinyl-tRNA synthetase: cysS (AB162_099).
- L-Glutamine => Glutaminyl-tRNA. ATP + L-Glutamine + tRNA(Gln) <=> AMP + Diphosphate + Glutaminyl-tRNA (R03652, EC 6.1.1.18). Catalysed by glutaminyl-tRNA synthetase: glnS (AB162_071).
- Glycine => Glycyl-tRNA(Gly). ATP + Glycine + tRNA(Gly) <=> AMP + Diphosphate + Glycyl-tRNA(Gly) (R03654, EC 6.1.1.14). Catalysed by glycyl-tRNA synthetase alpha chain: glyQ (AB162_140); glycyl-tRNA synthetase beta chain: glyS (AB162_139).
- L-Histidine => L-Histidyl-tRNA(His). ATP + L-Histidine + tRNA(His) <=> AMP + Diphosphate + L-Histidyl-tRNA(His) (R03655, EC 6.1.1.21). Catalysed by histidyl-tRNA synthetase: hisS (AB162_009).
- L-Isoleucine => L-Isoleucyl-tRNA(Ile). ATP + L-Isoleucine + tRNA(Ile) <=> AMP + Diphosphate + L-Isoleucyl-tRNA(Ile) (R03656, EC 6.1.1.5). Catalysed by isoleucyl-tRNA synthetase: ileS (AB162_503).
- L-Leucine => L-Leucyl-tRNA. ATP + L-Leucine + tRNA(Leu) <=> AMP + Diphosphate + L-Leucyl-tRNA (R03657, EC 6.1.1.4). Catalysed by leucyl-tRNA synthetase: leuS (AB162_194).
- L-Lysine => L-Lysyl-tRNA. ATP + L-Lysine + tRNA(Lys) <=> AMP + Diphosphate + L-Lysyl-tRNA (R03658, EC 6.1.1.6). Catalysed by lysyl-tRNA synthetase, class II: lysS (AB162_131).
- L-Methionine => L-Methionyl-tRNA. ATP + L-Methionine + tRNA(Met) <=> AMP + Diphosphate + L-Methionyl-tRNA (R03659, EC 6.1.1.10). Catalysed by methionyl-tRNA synthetase: metG (AB162_346).
- L-Methionyl-tRNA + 10-Formyltetrahydrofolate <=> Tetrahydrofolate + N-Formylmethionyl-tRNA (R03940, EC 2.1.2.9). Catalysed by methionyl-tRNA formyltransferase: fmt (AB162_364).
- L-Phenylalanine => L-Phenylalanyl-tRNA(Phe). ATP + L-Phenylalanine + tRNA(Phe) <=> AMP + Diphosphate + L-Phenylalanyl-tRNA(Phe) (R03660, EC 6.1.1.20). Catalysed by phenylalanyl-tRNA synthetase alpha chain: pheS (AB162_416); phenylalanyl-tRNA synthetase beta chain: pheT (AB162_415).
- L-Proline => L-Prolyl-tRNA(Pro). ATP + L-Proline + tRNA(Pro) <=> AMP + Diphosphate + L-Prolyl-tRNA(Pro) (R03661, EC 6.1.1.15). Catalysed by prolyl-tRNA synthetase: proS (AB162_552).
- L-Serine => L-Seryl-tRNA(Ser). ATP + L-Serine + tRNA(Ser) <=> AMP + Diphosphate + L-Seryl-tRNA(Ser) (R03662, EC 6.1.1.11). Catalysed by seryl-tRNA synthetase: serS (AB162_263).
- L-Threonine => L-Threonyl-tRNA(Thr). ATP + L-Threonine + tRNA(Thr) <=> AMP + Diphosphate + L-Threonyl-tRNA(Thr) (R03663, EC 6.1.1.3). Catalysed by threonyl-tRNA synthetase: thrS (AB162_420).
- L-Tryptophan => L-Tryptophanyl-tRNA(Trp). ATP + L-Tryptophan + tRNA(Trp) <=> AMP + Diphosphate + L-Tryptophanyl-tRNA(Trp) (R03664, EC 6.1.1.2). Catalysed by tryptophanyl-tRNA synthetase: trpS (AB162_020).
- L-Valine => L-Valyl-tRNA(Val). ATP + L-Valine + tRNA(Val) <=> AMP + Diphosphate + L-Valyl-tRNA(Val) (R03665, EC 6.1.1.9). Catalysed by valyl-tRNA synthetase: valS (AB162_232).
- L-Aspartate => L-Aspartyl-tRNA(Asp). tRNA(Asp) + L-Aspartate + ATP <=> L-Aspartyl-tRNA(Asp) + Diphosphate + AMP (R05577, EC 6.1.1.12). Catalysed by aspartyl-tRNA synthetase: aspS (AB162_260).
- L-Glutamate => L-Glutamyl-tRNA(Glu). tRNA(Glu) + L-Glutamate + ATP <=> L-Glutamyl-tRNA(Glu) + Diphosphate + AMP (R05578, EC 6.1.1.17). Catalysed by glutamyl-tRNA synthetase: gltX (AB162_404).
- L-Serine => L-Seryl-tRNA(Sec). ATP + L-Serine + tRNA(Sec) <=> AMP + Diphosphate + L-Seryl-tRNA(Sec) (R08218, EC 6.1.1.11). Catalysed by seryl-tRNA synthetase: serS.

[Other genes on the map]
- tRNA-Ala (AB162_403): tRNA-Ala [K14218]
- tRNA-Ala (AB162_433): tRNA-Ala [K14218]
- tRNA-Arg (AB162_101): tRNA-Arg [K14219]
- tRNA-Arg (AB162_165): tRNA-Arg [K14219]
- tRNA-Arg (AB162_177): tRNA-Arg [K14219]
- tRNA-Arg (AB162_498): tRNA-Arg [K14219]
- tRNA-Asn (AB162_369): tRNA-Asn [K14220]
- tRNA-Asp (AB162_137): tRNA-Asp [K14221]
- tRNA-Cys (AB162_202): tRNA-Cys [K14222]
- tRNA-Gln (AB162_068): tRNA-Gln [K14223]
- tRNA-Glu (AB162_134): tRNA-Glu [K14224]
- tRNA-Gly (AB162_201): tRNA-Gly [K14225]
- tRNA-Gly (AB162_302): tRNA-Gly [K14225]
- tRNA-His (AB162_164): tRNA-His [K14226]
- tRNA-Ile (AB162_432): tRNA-Ile [K14227]
- tRNA-Leu (AB162_070): tRNA-Leu [K14228]
- tRNA-Leu (AB162_163): tRNA-Leu [K14228]
- tRNA-Leu (AB162_203): tRNA-Leu [K14228]
- tRNA-Leu (AB162_553): tRNA-Leu [K14228]
- tRNA-Leu (AB162_579): tRNA-Leu [K14228]
- tRNA-Lys (AB162_406): tRNA-Lys [K14229]
- tRNA-Met (AB162_069): tRNA-Met [K14230]
- tRNA-Met (AB162_558): tRNA-Met [K14230]
- tRNA-Met (AB162_578): tRNA-Met [K14230]
- tRNA-Phe (AB162_541): tRNA-Phe [K14231]
- tRNA-Pro (AB162_162): tRNA-Pro [K14232]
- tRNA-Pro (AB162_339): tRNA-Pro [K14232]
- AB162_178: tRNA-Ser [K14233]
- tRNA-Ser (AB162_262): tRNA-Ser [K14233]
- tRNA-Ser (AB162_363): tRNA-Ser [K14233]
- tRNA-Thr (AB162_231): tRNA-Thr [K14234]
- tRNA-Thr (AB162_301): tRNA-Thr [K14234]
- tRNA-Thr (AB162_304): tRNA-Thr [K14234]
- tRNA-Trp (AB162_138): tRNA-Trp [K14235]
- tRNA-Tyr (AB162_303): tRNA-Tyr [K14236]
- tRNA-Val (AB162_066): tRNA-Val [K14237]
- tRNA-Val (AB162_405): tRNA-Val [K14237]

The pathway described above: Aminoacyl-tRNA biosynthesis - Candidatus Palibaumannia cicadellinicola B-GSS
KEGG pathway bcig00970
Class: Genetic Information Processing > Translation
